# Plcl2
Organism: Rattus norvegicus (translated from human by orthology)
Identifier: F1M324

Regulation collected from pathway and interaction resources:
1. A0A0G2JSI8 regulates transcription of Plcl2 [HTRIdb; PMID 20610535]
2. Foxp3 regulates transcription of Plcl2 [HTRIdb; PMID 20554955]
3. Runx1 regulates transcription of Plcl2 [HOCOMOCO, JASPAR, PAZAR, ReMap, DoRothEA confidence B; PMID 20019798]
4. Binding partners, no direction known: A6J449 [HPRD, SPIKE; PMID 12421765]; Ppp1ca [HINT, HPRD, IntAct, Lit-BM-17, SPIKE; PMID 33961781, 15231748, 26186194, 16189514]